Organism: Eragrostis curvula
Source: MapMan bin assignment (PLAZA 5.0)

Genes assigned to this bin (3):
- EJB05_44101
- EJB05_09562
- EJB05_44142

MapMan bin: RNA processing > RNA 3'-end processing > mRNA polyadenylation > Cleavage Factor II (CF-IIm) complex > component Pcf11
Identifier: 16.3.1.5.2
Parent bin: RNA processing > RNA 3'-end processing > mRNA polyadenylation > Cleavage Factor II (CF-IIm) complex
